Pathway: Carbon fixation in photosynthetic organisms - Lysobacter firmicutimachus
KEGG pathway lfh00710
Organism: Lysobacter firmicutimachus (Prokaryotes > Bacteria > other Gammaproteobacteria > Lysobacter)
Derived from the reference map by orthology, which does not show that the pathway is active here.
Only part of this genome's gene assignments is listed here.
Class: Metabolism > Energy metabolism

Reactions
3-Phospho-D-glyceroyl phosphate => D-Glyceraldehyde 3-phosphate. D-Glyceraldehyde 3-phosphate + Orthophosphate + NAD+ <=> 3-Phospho-D-glyceroyl phosphate + NADH + H+ (R01061, EC 1.2.1.12). Catalysed by glyceraldehyde 3-phosphate dehydrogenase (phosphorylating): gap (ABU614_01890).
D-Glyceraldehyde 3-phosphate <=> Glycerone phosphate (R01015, EC 5.3.1.1). Catalysed by triosephosphate isomerase (TIM): tpiA (ABU614_19425).
D-Ribose 5-phosphate <=> D-Ribulose 5-phosphate (R01056, EC 5.3.1.6). Catalysed by ribose 5-phosphate isomerase A: rpiA (ABU614_02195).
Phosphoenolpyruvate => Oxaloacetate. Orthophosphate + Oxaloacetate <=> H2O + Phosphoenolpyruvate + CO2 (R00345, EC 4.1.1.31). Catalysed by phosphoenolpyruvate carboxylase: ppc (ABU614_03910).
